L-methionine biosynthesis II

Organism: Bifidobacterium breve 689b
Source: Bifidobacterium_breve_689b_PGDB PathoLogic 1.0 (computationally predicted pathway/genome database)

Identifier: PWY-702
Synonyms: L-methionine biosynthesis via O-phospho-homoserine
Pathway class: L-methionine De Novo Biosynthesis
Linked pathways: L-homoserine -> L-homoserine biosynthesis
Evidence: computational

Reaction steps:
1. L-homoserine + ATP => H+ + O-phospho-L-homoserine + ADP (EC 2.7.1.39; HOMOSERKIN-RXN)
   enzyme: Homoserine kinase, encoded by thrB (KFKCNJGC_01818)
2. L-cysteine + O-phospho-L-homoserine => L-cystathionine + phosphate (EC 2.5.1.48; CYSPH-RXN)
   enzyme: Cystathionine gamma-synthase, encoded by metB (KFKCNJGC_00525)
3. L-cystathionine => 2-aminoprop-2-enoate + L-homocysteine (EC 4.4.1.8; RXN-15131)
   part of the overall reaction L-cystathionine + H2O => L-homocysteine + pyruvate + ammonium
   enzyme: Cystathionine beta-lyase PatB, encoded by patB (KFKCNJGC_00847)
   enzyme: Cystathionine beta-lyase, encoded by metC (KFKCNJGC_00659)
4. 2-aminoprop-2-enoate => 2-iminopropanoate (RXN-15124; spontaneous)
   part of the overall reaction S-(4-oxo-2-methylpentan-2-yl)-L-cysteine + H2O => 4-methyl-4-sulfanylpentan-2-one + pyruvate + ammonium
   enzyme: Cystathionine beta-lyase PatB, encoded by patB (KFKCNJGC_00847)
   enzyme: Cystathionine beta-lyase, encoded by metC (KFKCNJGC_00659)
5. 2-iminopropanoate + H2O => pyruvate + ammonium (EC 3.5.99.10; RXN-15127; spontaneous)
   enzyme: 2-iminobutanoate/2-iminopropanoate deaminase, encoded by yabJ (KFKCNJGC_00336)
6. 5-methyltetrahydropteroyl tri-L-glutamate + L-homocysteine => tetrahydropteroyl tri-L-glutamate + L-methionine (EC 2.1.1.14; HOMOCYSMET-RXN)
   enzyme: 5-methyltetrahydropteroyltriglutamate-- homocysteine methyltransferase, encoded by metE (KFKCNJGC_00999)
   follows step 3

Genes (6): thrB, metB, patB, metC, yabJ, metE
